A KEGG organism pathway
Organism: Petaurus breviceps papuanus (sugar glider) (Eukaryotes > Animals > Mammals > other Metatheria)
Genes are placed on KEGG's reference pathway by orthology. The organism may not use every step.

Interactions and regulation (reference wiring, genes placed by orthology):
- Key: -> activation, -| inhibition, => induced expression, =| repressed expression, --- binding, -+- dissociation, ..> indirect effect, -/- lost interaction, ... state change.
- Ultra-long-chain omega-hydroxy fatty acid --- DSG1 group (DSG1, DSG2, DSG3, DSG4)

Genes:
- SPTLC3 (138151875): serine palmitoyltransferase [K00654; EC 2.3.1.50]
- SPTLC1 (138160729): serine palmitoyltransferase [K00654; EC 2.3.1.50]
- SPTLC2 (138164464): serine palmitoyltransferase [K00654; EC 2.3.1.50]
- UGCG (138158951): ceramide glucosyltransferase [K00720; EC 2.4.1.80]
- GBA1 (138153811): glucosylceramidase [K01201; EC 3.2.1.45]
- FURIN (138169305): furin [K01349; EC 3.4.21.75]
- CAPN1 (138144831): calpain-1 [K01367; EC 3.4.22.52]
- HAL (138166634): histidine ammonia-lyase [K01745; EC 4.3.1.3]
- PPP2R1B (138155054): serine/threonine-protein phosphatase 2A regulatory subunit A [K03456]
- 138161883: serine/threonine-protein phosphatase 2A regulatory subunit A [K03456]
- PPP2R2A (138145323): serine/threonine-protein phosphatase 2A regulatory subunit B [K04354]
- PPP2R2C (138147565): serine/threonine-protein phosphatase 2A regulatory subunit B [K04354]
- PPP2R2D (138172112): serine/threonine-protein phosphatase 2A regulatory subunit B [K04354]
- PPP2R2B (138172792): serine/threonine-protein phosphatase 2A regulatory subunit B [K04354]
- PPP2CA (138164221): serine/threonine-protein phosphatase 2A catalytic subunit [K04382; EC 3.1.3.16]
- PPP2CB (138174601): serine/threonine-protein phosphatase 2A catalytic subunit [K04382; EC 3.1.3.16]
- 138174801: serine/threonine-protein phosphatase 2A catalytic subunit [K04382; EC 3.1.3.16]
- CASP14 (138160198): caspase 14 [K04401; EC 3.4.22.-]
- KDSR (138170729): 3-dehydrosphinganine reductase [K04708; EC 1.1.1.102]
- TGM3 (138141833): transglutaminase 3 [K05620; EC 2.3.2.13]
- TGM5 (138175312): transglutaminase 5 [K05622; EC 2.3.2.13]
- ABCA12 (138151659): ATP-binding cassette, subfamily A (ABC1), member 12 [K05646]
- CLDN14 (138142033): claudin [K06087]
- CLDN17 (138142042): claudin [K06087]
- CLDN15 (138142206): claudin [K06087]
- CLDN18 (138142815): claudin [K06087]
- CLDN8 (138143724): claudin [K06087]
- CLDN10 (138145688): claudin [K06087]
- 138146164: claudin [K06087]
- CLDN19 (138146348): claudin [K06087]
- CLDN20 (138147266): claudin [K06087]
- CLDN25 (138155379): claudin [K06087]
- 138156689: claudin [K06087]
- 138157269: claudin [K06087]
- CLDN16 (138157648): claudin [K06087]
- CLDN1 (138157651): claudin [K06087]
- CLDN11 (138157772): claudin [K06087]
- CLDN12 (138159886): claudin [K06087]
- CLDN3 (138162075): claudin [K06087]
- CLDN4 (138162381): claudin [K06087]
- 138167583: claudin [K06087]
- 138167594: claudin [K06087]
- CLDN2 (138170956): claudin [K06087]
- CLDN5 (138171376): claudin [K06087]
- CLDN7 (138173842): claudin [K06087]
- CLDN23 (138174592): claudin [K06087]
- CLDN6 (138176420): claudin [K06087]
- CLDN9 (138176433): claudin [K06087]
- OCLN (138158783): occludin [K06088]
- 138172334: occludin [K06088]
- COL4A2 (138165774): collagen type IV alpha [K06237]
- COL4A1 (138165775): collagen type IV alpha [K06237]
- COL4A5 (138170965): collagen type IV alpha [K06237]
- COL4A4 (138174349): collagen type IV alpha [K06237]
- COL4A3 (138174351): collagen type IV alpha [K06237]
- LAMA5 (138149487): laminin, alpha 3/5 [K06240]
- LAMA3 (138170457): laminin, alpha 3/5 [K06240]
- LAMB3 (138151255): laminin, beta 3 [K06244]
- LAMC2 (138150983): laminin, gamma 2 [K06246]
- ITGA6 (138155058): integrin alpha 6 [K06485]
- ITGB4 (138152507): integrin beta 4 [K06525]
- DSG1 (138170227): desmoglein 1 [K07596]
- DSG2 (138170491): desmoglein 2 [K07597]
- DSG3 (138170490): desmoglein 3 [K07598]
- DSG4 (138170487): desmoglein 4 [K07599]
- DSC1 (138170480): desmocollin 1 [K07600]
- COL17A1 (138169441): collagen type XVII alpha [K07603]
- KRT40 (138150729): keratin, type I cytoskeletal 40 [K07604]
- KRT39 (138150730): keratin, type I cytoskeletal 39 [K07604]
- 138150736: keratin, type I cytoskeletal 26-like isoform X1 [K07604]
- KRT25 (138150737): keratin, type I cytoskeletal 25 [K07604]
- 138150740: keratin, type I cytoskeletal 24-like [K07604]
- 138150769: keratin, type I cytoskeletal 10-like isoform X1 [K07604]
- 138150770: keratin, type I cytoskeletal 10-like isoform X1 [K07604]
- ALOX12B (138173992): arachidonate 12-lipoxygenase (R-type) [K08021; EC 1.13.11.-]
- ST14 (138155300): suppressor of tumorigenicity protein 14 [K08670; EC 3.4.21.109]
- EPHX2 (138149082): soluble epoxide hydrolase / lipid-phosphate phosphatase [K08726; EC 3.3.2.10, 3.1.3.76]
- SLC27A4 (138147168): solute carrier family 27 (fatty acid transporter), member 1/4 [K08745; EC 6.2.1.-]
- SLC27A1 (138157508): solute carrier family 27 (fatty acid transporter), member 1/4 [K08745; EC 6.2.1.-]
- JUP (138145994): junction plakoglobin [K10056]
- ELOVL4 (138145347): elongation of very long chain fatty acids protein 4 [K10249; EC 2.3.1.199]
- DSP (138173509): desmoplakin [K10381]
- DST (138148030): dystonin [K10382]
- EVPL (138152493): envoplakin [K10383]
- 138162224: filaggrin [K10384]
- PPL (138162478): periplakin [K10386]
- PLEC (138168062): plectin [K10388]
- PPP2R3B (138149704): serine/threonine-protein phosphatase 2A regulatory subunit B'' [K11583]
- PPP2R3C (138156804): serine/threonine-protein phosphatase 2A regulatory subunit B'' [K11583]
- PPP2R5D (138144580): serine/threonine-protein phosphatase 2A regulatory subunit B' [K11584]
- PPP2R5B (138144715): serine/threonine-protein phosphatase 2A regulatory subunit B' [K11584]
- PPP2R5E (138164328): serine/threonine-protein phosphatase 2A regulatory subunit B' [K11584]
- PPP2R5C (138174051): serine/threonine-protein phosphatase 2A regulatory subunit B' [K11584]
- PPP2R5A (138177543): serine/threonine-protein phosphatase 2A regulatory subunit B' [K11584]
- PKP2 (138166394): plakophilin 2 [K12642]
- ABHD5 (138161725): abhydrolase domain-containing protein 5 [K13699; EC 2.3.1.51]
- COL7A1 (138167127): collagen type VII alpha [K16628]
- GBA2 (138161987): non-lysosomal glucosylceramidase [K17108; EC 3.2.1.45]
- 138148021: protein S100-A10 [K17274]
- S100A10 (138162643): protein S100-A10 [K17274]
- ALOXE3 (138173993): hydroperoxy icosatetraenoate dehydratase/isomerase [K18684; EC 4.2.1.152, 5.4.4.7]
- 138153770: protein S100-A7 [K21126]
- S100A8 (138153791): protein S100-A8 [K21127]
- S100A9 (138153762): protein S100-A9 [K21128]
- EPHX3 (138160306): epoxide hydrolase 3 [K22368; EC 3.3.2.10]
- S100A2 (138153613): protein S100-A2 [K23759]
- S100A6 (138153603): protein S100-A6 [K23764]
- S100A13 (138153629): protein S100-A11/13 [K23765]
- S100A11 (138162642): protein S100-A11/13 [K23765]
- S100A16 (138153627): protein S100-A16 [K23768]
- TCHHL1 (138162637): trichohyalin-like protein 1 [K23769]
- 138154848: short-chain dehydrogenase/reductase family 9C member 7 [K24425; EC 1.1.1.-]
- ASPRV1 (138146792): retroviral-like aspartic protease 1 [K24552; EC 3.4.23.-]
- CERS3 (138169210): very-long-chain ceramide synthase / ultra-long-chain ceramide synthase [K24622; EC 2.3.1.297, 2.3.1.298]
- IVL (138153717): involucrin [K28330]
- 138162623: late cornified envelope protein [K28332]
- KAZN (138154028): kazrin [K28344]
- PKP3 (138176976): plakophilin 3 [K28841]

This pathway is Cornified envelope formation - Petaurus breviceps papuanus (sugar glider).
KEGG pathway pbrv04382
Class: Organismal Systems > Development and regeneration
